Path2Models BMID000000142784: Reactions with no subsystem
Organism: Leishmania mexicana (strain MHOM/GT/2001/U1103)
16 reactions and 23 genes.

reaction | equation | compartment | EC | gene rule | PMID
MNXR15807_i: O3-acetyl-L-serine:thiosulfate 2-amino-2-carboxyethyltransferase (reducing, L-cysteine-forming) | H(+) + thioredoxin + trioxidosulfanidosulfate(1-) + O-acetyl-L-serine zwitterion <=> thioredoxin disulfide + acetate + L-cysteine zwitterion + HSO(3)(-) | intracellular | 2.5.1.47, 2.5.1.49, 4.2.99.8 | LMXM_36_3590 | -
MNXR1171_i: citrate oxaloacetate-lyase (forming acetate from the pro-S carboxymethyl group of citrate) | citrate <=> acetate + oxaloacetate | intracellular | 4.1.3.6 | LMXM_18_0670 or LMXM_18_0680 | -
MNXR15262_i: R03157 | CoA + ATP + 3-hydroxypropanoate <=> 3-hydroxypropanoyl-CoA(4-) + ADP + phosphate | intracellular | 3.1.2.4, 6.2.1.- | LMXM_31_3680 | -
MNXR14767_i: Cystathionine L-homocysteine-lyase (deaminating) | H2O + cystathionine <=> homocysteine zwitterion + NH4(+) + pyruvate | intracellular | 4.4.1.8 | LMXM_14_0460 or LMXM_31_2640 | -
MNXR4132_i: pyruvate:NAD+ 2-oxidoreductase (CoA-acetylating) | CoA + pyruvate + NAD(+) <=> NADH(2-) + CO(2) + acetyl-CoA(4-) | intracellular | 1.2.1.-, 1.2.1.51, 1.2.4.1, 1.8.1.4, 2.3.1.12 | LMXM_08_29_1830 or LMXM_18_1380 or LMXM_21_0550 or LMXM_25_1710 or LMXM_30_2640 or LMXM_30_2650 or LMXM_31_3310 or LMXM_36_2660 | -
MNXR48676_i: Acetyl-CoA:carbon-dioxide ligase (ADP-forming) | acetyl-CoA(4-) + Carboxybiotin-carboxyl-carrier protein <=> malonyl-CoA(5-) + Holo-[carboxylase] | intracellular | 6.4.1.2 | LMXM_30_2970 | -
MNXR48675_i: biotin-carboxyl-carrier-protein:carbon-dioxide ligase (ADP-forming) | ATP + bicarbonate + Holo-[carboxylase] <=> Carboxybiotin-carboxyl-carrier protein + ADP + phosphate | intracellular | 6.3.4.14 | LMXM_30_2970 | -
MNXR48459_i: 3-methyl-2-oxobutanoate:[dihydrolipoyllysine-residue (2-methylpropanoyl)transferase] lipoyllysine 2-oxidoreductase (decarboxylating, acceptor-2-methylpropanoylating) | H(+) + 3-methyl-2-oxobutanoate + Enzyme N6-(lipoyl)lysine <=> CO(2) + [Dihydrolipoyllysine-residue (2-methylpropanoyl)transferase] S-(2-methylpropanoyl)dihydrolipoyllysine | intracellular | 1.2.4.4 | LMXM_21_1430 or LMXM_34_0050 | -
MNXR48658_i: (S)-3-Methyl-2-oxopentanoate:[dihydrolipoyllysine-residue (2-methylpropanoyl)transferase] lipoyllysine 2-oxidoreductase (decarboxylating, acceptor-2-methylpropanoylating) | H(+) + (S)-3-methyl-2-oxovalerate + Enzyme N6-(lipoyl)lysine <=> CO(2) + [Dihydrolipoyllysine-residue (2-methylpropanoyl)transferase] S-(2-methylbutanoyl)dihydrolipoyllysine | intracellular | 1.2.4.4 | LMXM_21_1430 or LMXM_34_0050 | -
MNXR48460_i: 4-methyl-2-oxopentanoate:[dihydrolipoyllysine-residue (2-methylpropanoyl)transferase] lipoyllysine 2-oxidoreductase (decarboxylating, acceptor-2-methylpropanoylating) | H(+) + 4-methyl-2-oxopentanoate + Enzyme N6-(lipoyl)lysine <=> CO(2) + [Dihydrolipoyllysine-residue (2-methylpropanoyl)transferase] S-(3-methylbutanoyl)dihydrolipoyllysine | intracellular | 1.2.4.4 | LMXM_21_1430 or LMXM_34_0050 | -
MNXR595_i: 2-Oxoglutarate dehydrogenase complex | CoA + 2-oxoglutarate + NAD(+) <=> NADH(2-) + CO(2) + succinyl-CoA(5-) | intracellular | 1.2.1.52, 1.2.4.2, 1.8.1.4, 2.3.1.61 | LMXM_08_29_1830 or LMXM_27_0880 or LMXM_28_2420 or LMXM_30_2640 or LMXM_30_2650 or LMXM_31_3310 or LMXM_36_3470 | -
MNXR48458_i: 2-oxoglutarate:[dihydrolipoyllysine-residue succinyltransferase]-lipoyllysine 2-oxidoreductase (decarboxylating, acceptor-succinylating) | 2 H(+) + 2-oxoglutarate + Enzyme N6-(lipoyl)lysine <=> CO(2) + [Dihydrolipoyllysine-residue succinyltransferase] S-succinyldihydrolipoyllysine | intracellular | 1.2.4.2 | LMXM_08_29_1830 or LMXM_27_0880 or LMXM_28_2420 or LMXM_30_2640 or LMXM_30_2650 or LMXM_31_3310 or LMXM_36_3470 | -
MNXR30608_i: citrate hydroxymutase | isocitrate(3-) <=> citrate | intracellular | 4.2.1.3 | LMXM_18_0510 | -
MNXR55919_i: squalene synthase | H(+) + 2 Farnesyl diphosphate + NADPH <=> 2 diphosphate(3-) + squalene + NADP(+) | intracellular | 2.5.1.21 | LMXM_30_2940 | -
MNXR56677_i: succinate:acceptor oxidoreductase | AH2 + fumarate(2-) <=> succinate(2-) + an oxidized electron acceptor | intracellular | 1.3.99.1 | LMXM_24_1630 | -
BIOMASS_REACTION | glycine + L-tyrosine zwitterion + L-aspartate(1-) + L-lysinium(1+) + L-threonine zwitterion + L-isoleucine zwitterion + L-leucine zwitterion + L-valine zwitterion + L-argininium(1+) + L-asparagine zwitterion + glutamate(1-) + L-glutamine zwitterion + L-proline + L-histidine zwitterion + L-alanine zwitterion + L-serine + L-cysteine zwitterion + L-methionine zwitterion + L-phenylalanine + L-tryptophan zwitterion + AMP + GMP(3-) + CMP + UMP(2-) + dAMP + dGMP(2-) + dCMP(2-) + dTMP + glycogen + ATP => ADP + phosphate + biomass | biomass | - | - | -